MapMan bin: Cellular respiration > oxidative phosphorylation > NADH dehydrogenase complex > assembly > assembly factor (CIAF1)
Species: Eucalyptus grandis
Database: MapMan bin assignment (PLAZA 5.0)
Identifier: 2.4.1.5.1
Parent bin: Cellular respiration > oxidative phosphorylation > NADH dehydrogenase complex > assembly

Genes assigned to this bin (2):
- Eucgr.F01697
- LOC104448879 (uncharacterized LOC104448879)
